Urea cycle in Citrobacter portucalensis P10159
Subsystem of AGORA2 Citrobacter portucalensis P10159, a genome-scale metabolic model of Citrobacter portucalensis P10159, version 2.01. It holds 7 reactions and 6 genes.

1. N-acetylglutamate synthase (ACGS), EC 2.3.1.1
   Acetyl-CoA + L-glutamate -> N-acetyl-L-glutamate(2-) + CoA + H+  (cytosol)
   Genes: Citrobacter_portucalensis_P10159__.RAST.CDS.3764

2. Acetylornithine deacetylase, reversible (ACODAr), EC 3.5.1.14, 3.5.1.16
   N(2)-acetyl-L-ornithine + H2O <-> Acetate + Ornithine  (cytosol)
   Genes: Citrobacter_portucalensis_P10159__.RAST.CDS.3023

3. ornithine carbamoyltransferase (OCBT), EC 2.1.3.3
   Carbamoyl phosphate + Ornithine <-> L-citrulline + H+ + phosphate  (cytosol)
   Genes: Citrobacter_portucalensis_P10159__.RAST.CDS.2179

4. Ornithine Decarboxylase (ORNDC), EC 4.1.1.17
   H+ + Ornithine -> CO2 + Putrescine  (cytosol)
   Genes: Citrobacter_portucalensis_P10159__.RAST.CDS.3613

5. N-acetyl-g-glutamyl-phosphate reductase (AGPR), EC 1.2.1.38
   2-acetamido-5-oxopentanoate + NADP+ + phosphate <-> N-acetyl-L-gamma-glutamyl phosphate(3-) + H+ + NADPH  (cytosol)
   Genes: Citrobacter_portucalensis_P10159__.RAST.CDS.3024

6. Arginase (ARGN), EC 3.5.3.1
   L-arginine + H2O -> Ornithine + Urea  (cytosol)
   Genes: Citrobacter_portucalensis_P10159__.RAST.CDS.604

7. L-Glutamate 5-Semialdehyde Dehydratase (Spontaneous) (G5SADs)
   L-Glutamate 5-semialdehyde -> 1-Pyrroline-5-carboxylate + H2O + H+  (cytosol)